A KEGG organism pathway
Organism: Reichenbachiella carrageenanivorans (Prokaryotes > Bacteria > Bacteroidota > Reichenbachiella)
Genes are placed on KEGG's reference pathway by orthology. The organism may not use every step.

[Reactions]
* Anthraniloyl-CoA => 2-Methylquinolin-4-ol. Anthraniloyl-CoA + 2 Malonyl-CoA <=> 2-Methylquinolin-4-ol + 3 CO2 + 3 CoA (R12049, EC 2.3.1.-). Catalysed by acyl carrier protein: N7E81_09845.
* Phosphoenolpyruvate <=> 3-Phosphonopyruvate (R00661, EC 5.4.2.9). Catalysed by phosphoenolpyruvate phosphomutase / 2-hydroxyethylphosphonate cytidylyltransferase: aepX (N7E81_15220).
* 3-Phosphonopyruvate => Phosphonoacetaldehyde. 3-Phosphonopyruvate <=> Phosphonoacetaldehyde + CO2 (R04053, EC 4.1.1.82). Catalysed by phosphonopyruvate decarboxylase: aepY (N7E81_15225).
* 2-Hydroxyethylphosphonate => Cytidine 5'-{[hydroxy(2-hydroxyethyl)phosphonoyl]phosphate}. 2-Hydroxyethylphosphonate + CTP <=> Cytidine 5'-{[hydroxy(2-hydroxyethyl)phosphonoyl]phosphate} + Diphosphate (R12498, EC 2.7.7.104). Catalysed by phosphoenolpyruvate phosphomutase / 2-hydroxyethylphosphonate cytidylyltransferase: aepX.

This pathway is Biosynthesis of various antibiotics - Reichenbachiella carrageenanivorans.
KEGG pathway rcg00998
Class: Metabolism > Biosynthesis of other secondary metabolites
